Riboflavin biosynthesis in Actinomadura rubteroloni

Class: Cofactor biosynthesis. Proteins placed by automatic annotation (unreviewed entries).

Sub-pathway: 2-hydroxy-3-oxobutyl phosphate from D-ribulose 5-phosphate
Step 1 of 1: 3,4-dihydroxy-2-butanone-4-phosphate synthase (EC 4.1.99.12); GTP cyclohydrolase II (EC 3.5.4.25). Genes: ribBA (BTM25_26730, A0A2P4UG98)
  D-ribulose 5-phosphate = (2S)-2-hydroxy-3-oxobutyl phosphate + formate + H(+) [RHEA:18457]
  GTP + 4 H2O = 2,5-diamino-6-hydroxy-4-(5-phosphoribosylamino)-pyrimidine + formate + 2 phosphate + 3 H(+) [RHEA:23704]

Sub-pathway: riboflavin from 2-hydroxy-3-oxobutyl phosphate and 5-amino-6-(D-ribitylamino)uracil
Step 1 of 2: 6,7-dimethyl-8-ribityllumazine synthase (EC 2.5.1.78). Genes: ribH (BTM25_26720, A0A2P4UG63)
  (2S)-2-hydroxy-3-oxobutyl phosphate + 5-amino-6-(D-ribitylamino)uracil = 6,7-dimethyl-8-(1-D-ribityl)lumazine + phosphate + 2 H2O + H(+) [RHEA:26152]
